# Tyrosine metabolism - Brevipalpus obovatus
KEGG pathway bobo00350
Organism: Brevipalpus obovatus (Eukaryotes > Animals > other Arthropods > Chelicerates)
Projected from a reference pathway through KEGG orthologs, so not all of it need apply to this organism.
Only part of this genome's gene assignments is listed here.
Class: Metabolism > Amino acid metabolism

## Reactions
- 4-Maleylacetoacetate <=> 4-Fumarylacetoacetate (R03181, EC 5.2.1.2). Catalysed by maleylacetoacetate isomerase: 141858254.
